A KEGG organism pathway
Organism: Momordica charantia (bitter melon) (Eukaryotes > Plants > Eudicots > Cucumber family)
Projected from a reference pathway through KEGG orthologs, so not all of it need apply to this organism.

## Reaction sequence 1
Step 1: L-Glutamate => gamma-L-Glutamyl-L-cysteine. ATP + L-Glutamate + L-Cysteine <=> ADP + Orthophosphate + gamma-L-Glutamyl-L-cysteine (R00894, EC 6.3.2.2). Catalysed by glutamate---cysteine ligase: GSH1 (111025828).
Step 2: gamma-L-Glutamyl-L-cysteine => Glutathione. ATP + gamma-L-Glutamyl-L-cysteine + Glycine <=> ADP + Orthophosphate + Glutathione (R00497, EC 6.3.2.3). Catalysed by glutathione synthase: GSH2 (111025887).

## Further reactions
gamma-L-Glutamyl-L-cysteine => L-Cysteine + 5-Oxoproline. gamma-L-Glutamyl-L-cysteine <=> 5-Oxoproline + L-Cysteine (R02743, EC 4.3.2.9). Catalysed by gamma-glutamylcyclotransferase, plant: 111005209, 111011188, 111011785.
5-Oxoproline => L-Glutamate. ATP + 5-Oxoproline + 2 H2O <=> ADP + Orthophosphate + L-Glutamate (R00251, EC 3.5.2.9). Catalysed by 5-oxoprolinase (ATP-hydrolysing): OXP1 (111013351).
NADPH + Glutathione disulfide => NADP+ + Glutathione. 2 Glutathione + NADP+ <=> Glutathione disulfide + NADPH + H+ (R00115, EC 1.8.1.7). Catalysed by glutathione reductase (NADPH): 111016013, GR (111022835).
Glutathione => Glutathione disulfide. Hydrogen peroxide + 2 Glutathione <=> Glutathione disulfide + 2 H2O (R00274, EC 1.11.1.9). Catalysed by glutathione peroxidase: 111010846, 111014739, 111018440, 111022751, 111025929, 111026000.
Glutathione => Cys-Gly + L-Glutamate. Glutathione + H2O <=> Cys-Gly + L-Glutamate (R00494, EC 3.4.19.13). Catalysed by gamma-glutamyltranspeptidase / glutathione hydrolase / leukotriene-C4 hydrolase: GGT1 (111005973), 111021933.
Cys-Gly => Glycine + L-Cysteine. Cys-Gly + H2O <=> L-Cysteine + Glycine (R00899, EC 3.4.11.1, 3.4.11.2). Catalysed by leucyl aminopeptidase: 111024703, 111024709; aminopeptidase N: 111024934.
Glutathione <=> Glutathione disulfide. Dehydroascorbate + 2 Glutathione <=> Glutathione disulfide + Ascorbate (R01108, EC 1.8.5.1). Catalysed by glutathione dehydrogenase/transferase: 111010278, 111010279, DHAR3 (111013239).
Glutathione + L-Amino acid => (5-L-Glutamyl)-L-amino acid + Cys-Gly. Glutathione + L-Amino acid <=> Cys-Gly + (5-L-Glutamyl)-L-amino acid (R01262, EC 2.3.2.2). Catalysed by gamma-glutamyltranspeptidase / glutathione hydrolase / leukotriene-C4 hydrolase: GGT1, 111021933.
(5-L-Glutamyl)-L-amino acid <=> 5-Oxoproline + L-Amino acid (R03749, EC 4.3.2.9). Catalysed by gamma-glutamylcyclotransferase, plant: 111005209, 111011188, 111011785.
RX + Glutathione => R-S-Glutathione. RX + Glutathione <=> Halide + R-S-Glutathione (R03522, EC 2.5.1.18). Catalysed by glutathione S-transferase: 111007459, GSTT1 (111008222), 111008627, 111008922, GSTL2 (111009950), 111011783, 111011946, 111012827, 111012885, 111013921, 111014954, 111015102, 111015974, 111018228, 111019191, 111019456, 111019458, 111019459, 111019471, 111019568, 111019578, 111021055, 111024553, 111024554, 111024555, 111024577; glutathione dehydrogenase/transferase: 111010278, 111010279, DHAR3.
R-S-Glutathione => R-S-Cysteinylglycine + L-Glutamate. R-S-Glutathione + H2O <=> R-S-Cysteinylglycine + L-Glutamate (R03916, EC 2.3.2.2). Catalysed by gamma-glutamyltranspeptidase / glutathione hydrolase / leukotriene-C4 hydrolase: GGT1, 111021933.
R-S-Cysteinylglycine => S-Substituted L-cysteine + Glycine. R-S-Cysteinylglycine + H2O <=> S-Substituted L-cysteine + Glycine (R04951, EC 3.4.11.1, 3.4.11.2). Catalysed by leucyl aminopeptidase: 111024703, 111024709; aminopeptidase N: 111024934.
Glutathione => Glutathione disulfide. 2 Glutathione + ROOH <=> Glutathione disulfide + H2O + ROH (R12578, EC 1.11.1.27). Catalysed by peroxiredoxin 6: PER1 (111009213).
Tryparedoxin => Tryparedoxin disulfide. 2'-Deoxyribonucleoside diphosphate + Tryparedoxin disulfide + H2O <=> Ribonucleoside diphosphate + Tryparedoxin (R08363, EC 1.17.4.1). Catalysed by ribonucleoside-diphosphate reductase subunit M1: 111005845, 111017235; ribonucleoside-diphosphate reductase subunit M2: 111006221, RNR2A (111009456).
Trypanothione => Trypanothione disulfide. 2'-Deoxyribonucleoside diphosphate + Trypanothione disulfide + H2O <=> Ribonucleoside diphosphate + Trypanothione (R08364, EC 1.17.4.1). Catalysed by ribonucleoside-diphosphate reductase subunit M1: 111005845, 111017235; ribonucleoside-diphosphate reductase subunit M2: 111006221, RNR2A.
NADP+ => NADPH. Isocitrate + NADP+ <=> 2-Oxoglutarate + CO2 + NADPH + H+ (R00267, EC 1.1.1.42). Catalysed by isocitrate dehydrogenase: 111006675, 111014640.
NADP+ => NADPH. 6-Phospho-D-gluconate + NADP+ <=> D-Ribulose 5-phosphate + CO2 + NADPH + H+ (R01528, EC 1.1.1.44). Catalysed by 6-phosphogluconate dehydrogenase: 111006364, 111008143, 111022201.
NADP+ => NADPH. beta-D-Glucose 6-phosphate + NADP+ <=> D-Glucono-1,5-lactone 6-phosphate + NADPH + H+ (R02736, EC 1.1.1.363, 1.1.1.49). Catalysed by glucose-6-phosphate 1-dehydrogenase: 111007663, G6PD6 (111021499), G6PD4 (111023322).
Ascorbate => Dehydroascorbate. Ascorbate + Hydrogen peroxide <=> Dehydroascorbate + 2 H2O (R00644, EC 1.11.1.11). Catalysed by L-ascorbate peroxidase: APX6 (111004683), APX5 (111005573), APX3 (111007684), TAPX (111011899), 111015531, 111025487.
L-Ornithine => Putrescine. L-Ornithine <=> Putrescine + CO2 (R00670, EC 4.1.1.17). Catalysed by ornithine decarboxylase: 111013904, 111013933, 111013993.
Putrescine => Spermidine. S-Adenosylmethioninamine + Putrescine <=> 5'-Methylthioadenosine + Spermidine (R01920, EC 2.5.1.16). Catalysed by spermidine synthase: 111006884, 111009053, 111011708, 111019077, SPDS3 (111024624).
Cadaverine => Aminopropylcadaverine. S-Adenosylmethioninamine + Cadaverine <=> 5'-Methylthioadenosine + Aminopropylcadaverine (R08359, EC 2.5.1.16). Catalysed by spermidine synthase: 111006884, 111009053, 111011708, 111019077, SPDS3.

## Compounds on the reference map, across all species
NADPH; NADP+; Acetyl-CoA; L-Glutamate; Glycine; Glutathione; Ascorbate; L-Ornithine; L-Cysteine; Glutathione disulfide; Putrescine; L-Amino acid; Spermidine; gamma-L-Glutamyl-L-cysteine; Spermine; RX; Cys-Gly; Cadaverine; 5-Oxoproline; Trypanothione; R-S-Glutathione; Trypanothione disulfide; Bis-gamma-glutamylcystine; (5-L-Glutamyl)-L-amino acid; Dehydroascorbate; S-Substituted L-cysteine; S-Substituted N-acetyl-L-cysteine; R-S-Cysteinylglycine; Glutathionylspermidine; Glutathionylspermine; Bis(glutathionyl)spermine; Bis(glutathionyl)spermine disulfide; Aminopropylcadaverine; Glutathionylaminopropylcadaverine; Homotrypanothione; Homotrypanothione disulfide; Tryparedoxin; Tryparedoxin disulfide

This pathway is Glutathione metabolism - Momordica charantia (bitter melon).
KEGG pathway mcha00480
Class: Metabolism > Metabolism of other amino acids

## Modules complete in this genome
Glutathione biosynthesis, glutamate => glutathione (M00118)

## Related pathways
Arginine biosynthesis; Alanine, aspartate and glutamate metabolism; Cysteine and methionine metabolism; Taurine and hypotaurine metabolism; Cyanoamino acid metabolism
